Pathway: Streptomycin biosynthesis - Pyrobaculum ferrireducens
KEGG pathway pyr00521
Organism: Pyrobaculum ferrireducens (Prokaryotes > Archaea > Thermoproteota > Pyrobaculum)
The steps and any description are KEGG's general ones. This genome's genes are matched to them by orthology.
Class: Metabolism > Biosynthesis of other secondary metabolites

Streptomycin is an aminocyclitol-aminoglycoside antibiotic produced by Streptomyces griseus. Streptomycin consists of aminocyclitol (streptidine), 6-deoxyhexose (streptose), and N-methyl-L-glucosamine moieties, which are formed by independent biosynthetic pathways. All of the moieties are derived from D-glucose. The streptidine moiety is synthesized via myo-inositol, which is then oxidized at C-1 and transaminated to give scyllo-inosamine. After phosphorylation, the compound is transamidinated by arginine. The same procedure is repeated at the C-3 position. The streptose moiety is made from D-glucose via a dTDP-glucose pathway. The exact biosynthetic route for the N-methyl-L-glucosamine moiety is unknown, though the biosynthetic gene cluster have been proposed.

dTDP-L-Rha biosynthesis, Glc-1P => dTDP-L-Rha (module M00793, partly present)
1) D-Glucose 1-phosphate => dTDP-glucose. dTTP + D-Glucose 1-phosphate <=> Diphosphate + dTDP-glucose (R02328, EC 2.7.7.24). Catalysed by glucose-1-phosphate thymidylyltransferase: P186_1491, P186_1959.
2) dTDP-glucose => dTDP-4-oxo-6-deoxy-D-glucose. Reaction R06513. No gene is listed for this step.
3) dTDP-4-oxo-6-deoxy-D-glucose <=> dTDP-4-dehydro-beta-L-rhamnose (R06514, EC 5.1.3.13). Catalysed by dTDP-4-dehydrorhamnose 3,5-epimerase: P186_1956.
4) dTDP-4-dehydro-beta-L-rhamnose => dTDP-L-rhamnose. dTDP-L-rhamnose + NADP+ <=> dTDP-4-dehydro-beta-L-rhamnose + NADPH + H+ (R02777, EC 1.1.1.133). Catalysed by dTDP-4-dehydrorhamnose reductase: P186_1957.

Further reactions
  D-Glucose 6-phosphate <=> 1D-myo-Inositol 3-phosphate (R07324, EC 5.5.1.4). Catalysed by myo-inositol-1-phosphate synthase: P186_0085.
  1D-myo-Inositol 3-phosphate => myo-Inositol. 1D-myo-Inositol 3-phosphate + H2O <=> myo-Inositol + Orthophosphate (R01187, EC 3.1.3.25). Catalysed by myo-inositol-1(or 4)-monophosphatase: P186_1466, P186_1896.
  D-Glucose => D-Glucose 6-phosphate. ATP + D-Glucose <=> ADP + D-Glucose 6-phosphate (R00299, EC 2.7.1.2). Catalysed by glucokinase: P186_0611.

Compounds on the reference map, across all species
D-Glucose; D-Glucose 6-phosphate; D-Glucose 1-phosphate; myo-Inositol; Streptomycin; dTDP-4-dehydro-beta-L-rhamnose; 2,4,6/3,5-Pentahydroxycyclohexanone; dTDP-glucose; Streptidine 6-phosphate; Streptomycin 6-phosphate; 1-Amino-1-deoxy-scyllo-inositol; Dihydrostreptomycin 6-phosphate; 1-Amino-1-deoxy-scyllo-inositol 4-phosphate; 1-Guanidino-1-deoxy-scyllo-inositol 4-phosphate; 1D-1-Guanidino-3-amino-1,3-dideoxy-scyllo-inositol; dTDP-L-rhamnose; dTDP-L-dihydrostreptose; 1D-myo-Inositol 3-phosphate; 1-Guanidino-1-deoxy-scyllo-inositol; 1D-1-Guanidino-1-deoxy-3-dehydro-scyllo-inositol; O-(1->4)-alpha-L-Dihydrostreptosyl-streptidine 6-phosphate; NDP-N-methyl-L-glucosamine; N1-Amidinostreptamine 6-phosphate; dTDP-4-oxo-6-deoxy-D-glucose

Related pathways
  Polyketide sugar unit biosynthesis
